Organism: Homo sapiens
Evidence: text mining, prediction, high-throughput screens or automatic expansion of pathway diagrams; not curated as such by hand

Text-mined or predicted regulation:
1. Transcription factors without a cited paper, each regulates transcription of [this gene product]: FOS, FOXA1, GATA2 [PAZAR, DoRothEA confidence D]

Target: NAALAD2
Identifier: Q9Y3Q0
Protein name: N-acetylated-alpha-linked acidic dipeptidase 2